Organism: Microbacterium testaceum StLB037, genome GCF_000202635.1 (Actinomycetota); 8 of 12 orthologous groups of one pathway present.

- ribA, GTP cyclohydrolase II (COG0807; EC 3.5.4.25): MTES_RS03100 (WP_013583725.1, 422 aa), MTES_RS07635 (WP_013584653.1, 212 aa)
- ArfB, 2-amino-5-formylamino-6-ribosylaminopyrimidin-4-one 5'-monophosphate deformylase (COG1402; EC 3.5.1.102): MTES_RS03160 (WP_013583737.1, 264 aa), MTES_RS06100 (WP_043361105.1, 259 aa)
- RibD1, Diaminohydroxyphosphoribosylaminopyrimidine deaminase (COG0117; EC 3.5.4.26): MTES_RS03090 (WP_013583723.1, 343 aa)
- RibD2, 5-amino-6-(5-phosphoribosylamino)uracil reductase (COG1985; EC 1.1.1.193): MTES_RS03090 (WP_013583723.1, 343 aa)
- RibB, 3,4-dihydroxy-2-butanone 4-phosphate synthase (COG0108; EC 4.1.99.12): MTES_RS03100 (WP_013583725.1, 422 aa)
- RibE, 6,7-dimethyl-8-ribityllumazine synthase (COG0054; EC 2.5.1.78): MTES_RS03105 (WP_013583726.1, 157 aa)
- RibC, Riboflavin synthase (COG0307; EC 2.5.1.9): MTES_RS03095 (WP_013583724.1, 218 aa)
- RibF1, FAD synthase (COG0196; EC 2.7.7.2): MTES_RS01770 (WP_013583454.1, 314 aa)
Not found in this genome: gch3 (COG2429), RibCA (COG1731), RifK (COG1339), RibL (COG0615)

Pathway or system: Riboflavin/FAD biosynthesis.
